# DNA replication - Arachidicoccus soli
KEGG pathway ark03030
Organism: Arachidicoccus soli (Prokaryotes > Bacteria > Bacteroidota > Arachidicoccus)
Genes are placed on KEGG's reference pathway by orthology. The organism may not use every step.
Class: Genetic Information Processing > Replication and repair

Genes:
* D6B99_00295: DNA polymerase III subunit epsilon [K02342; EC 2.7.7.7]
* D6B99_06085: 3'-5' exonuclease [K02342; EC 2.7.7.7]
* D6B99_16095: 3'-5' exonuclease [K02342; EC 2.7.7.7]
* D6B99_12595: DNA polymerase III subunit alpha [K02337; EC 2.7.7.7]
* D6B99_00300: DNA polymerase III subunit alpha [K02337; EC 2.7.7.7]
* D6B99_12520: DNA polymerase III subunit gamma/tau [K02343; EC 2.7.7.7]
* D6B99_06240: hypothetical protein [K02341; EC 2.7.7.7]
* holA (D6B99_14605): DNA polymerase III subunit delta [K02340; EC 2.7.7.7]
* dnaN (D6B99_16700): DNA polymerase III subunit beta [K02338; EC 2.7.7.7]
* dnaB (D6B99_01595): replicative DNA helicase [K02314; EC 5.6.2.3]
* D6B99_16850: DNA primase [K02316; EC 2.7.7.101]
* ssb (D6B99_08325): single-stranded DNA-binding protein [K03111]
* ssb (D6B99_12705): single-stranded DNA-binding protein [K03111]
* D6B99_01015: ribonuclease HI [K03469; EC 3.1.26.4]
* D6B99_00355: ribonuclease HII [K03470; EC 3.1.26.4]
* polA (D6B99_06255): DNA polymerase I [K02335; EC 2.7.7.7]
* ligA (D6B99_09610): DNA ligase (NAD(+)) LigA [K01972; EC 6.5.1.2]
